Osmoregulated periplasmic glucan (OPG) biosynthesis in Pandoraea oxalativorans

Class: Glycan metabolism. Proteins placed by automatic annotation (unreviewed entries).

Other members. Genes: opgH (MB84_00345, A0A0E3U4F5), mdoG (MB84_00350, A0A0E3U8T5), mdoG (MB84_08355, A0A0E3YCY5)
